# Phytohormone action > signalling peptides > CRP (cysteine-rich-peptide) category

Organism: Setaria viridis
Source: MapMan bin assignment (PLAZA 5.0)

Phytohormone action > signalling peptides > CRP (cysteine-rich-peptide) category > GASA/GAST-peptide activity (14):
LOC117839403, LOC117863071, LOC117866974, Sevir.2G386100, LOC117836945, LOC117835545, Sevir.7G318000, LOC117850867, LOC117845962, LOC117852481, LOC117850216, LOC117851358, LOC117833777, LOC117833976

Phytohormone action > signalling peptides > CRP (cysteine-rich-peptide) category > STIG1-peptide activity (4):
Sevir.3G330800, LOC117858377, LOC117847401, LOC117850837

Phytohormone action > signalling peptides > CRP (cysteine-rich-peptide) category > EPF/EPFL-peptide activity (19):
LOC117865380, LOC117837080, LOC117852849, LOC117860888, Sevir.5G431400, LOC117836598, LOC117866539, LOC117838619, LOC117855673, LOC117860468, LOC117854766, LOC117850094, LOC117858781, LOC117863151, LOC117840457, LOC117853028, LOC117842685, LOC117840131, LOC117847471

Phytohormone action > signalling peptides > CRP (cysteine-rich-peptide) category > RALF/RALFL-peptide activity (37):
- LOC117856586 (rapid alkalinization factor)
- LOC117864411 (probable receptor-like protein kinase At1g30570)
- LOC117863064 (uncharacterized LOC117863064)
- LOC117837017 (receptor like protein kinase S.2)
- LOC117836103 (GPI-anchored protein LLG1)
- LOC117859261 (protein RALF-like 33)
- Sevir.2G094400
- LOC117852419 (probable receptor-like protein kinase At2g21480)
- Sevir.3G296800
- LOC117863065 (uncharacterized LOC117863065)
- LOC117845874 (uncharacterized LOC117845874)
- LOC117851019 (protein RALF-like 19)
- LOC117841034 (rapid alkalinization factor 23)
- LOC117836091 (GPI-anchored protein LLG1)
- LOC117837831 (receptor-like protein kinase FERONIA)
- LOC117849445 (receptor-like protein kinase FERONIA)
- LOC117842312 (GPI-anchored protein LLG1)
- LOC117835351 (probable receptor-like protein kinase At5g61350)
- Sevir.5G448200
- LOC117846801 (rapid alkalinization factor)
- LOC117845878 (probable receptor-like protein kinase At1g30570)
- LOC117863667 (receptor-like protein kinase HERK 1)
- LOC117855296 (protein RALF-like 22)
- LOC117857853 (receptor-like protein kinase HERK 1)
- Sevir.5G059300
- Sevir.3G340200
- LOC117850441 (receptor-like protein kinase ANXUR1)
- LOC117866157 (rapid alkalinization factor 23)
- Sevir.9G405100
- LOC117849972 (receptor-like protein kinase HERK 1)
- LOC117854575 (rapid alkalinization factor)
- LOC117840149 (probable receptor-like protein kinase At5g24010)
- Sevir.5G109900
- Sevir.5G110000
- LOC117850722 (uncharacterized LOC117850722)
- LOC117863662 (receptor-like protein kinase HERK 1)
- LOC117835077 (receptor-like protein kinase HERK 1)

Phytohormone action > signalling peptides > CRP (cysteine-rich-peptide) category > EC1-peptide activity (3):
LOC117835750, LOC117864907, Sevir.8G045600

Identifier: 11.10.2
Parent bin: Phytohormone action > signalling peptides
Child terms with annotated genes: Phytohormone action > signalling peptides > CRP (cysteine-rich-peptide) category > GASA/GAST-peptide activity (14); Phytohormone action > signalling peptides > CRP (cysteine-rich-peptide) category > STIG1-peptide activity (4); Phytohormone action > signalling peptides > CRP (cysteine-rich-peptide) category > EPF/EPFL-peptide activity (19); Phytohormone action > signalling peptides > CRP (cysteine-rich-peptide) category > RALF/RALFL-peptide activity (37); Phytohormone action > signalling peptides > CRP (cysteine-rich-peptide) category > EC1-peptide activity (3)
